RNA processing > pre-mRNA splicing > spliceosome-associated non-snRNP MOS4-associated complex (MAC) > core components > component MOS4
Brassica napus, MapMan bin assignment (PLAZA 5.0)

Identifier: 16.2.5.1.1
Parent bin: RNA processing > pre-mRNA splicing > spliceosome-associated non-snRNP MOS4-associated complex (MAC) > core components

Genes assigned to this bin (6):
A01p36240 A05p31590 A10p11050 C01p46070 C05p44850 C05p47920
